A KEGG organism pathway
Organism: Moraxella canis (Prokaryotes > Bacteria > other Gammaproteobacteria > Moraxella)
Genes are placed on KEGG's reference pathway by orthology. The organism may not use every step.
Only part of this genome's gene assignments is listed here.

Reactions
  L-Glutamate => L-Glutamyl 5-phosphate. ATP + L-Glutamate <=> ADP + L-Glutamyl 5-phosphate (R00239, EC 2.7.2.11). Catalysed by glutamate 5-kinase: proB (U0021_01540).

Name of this pathway: Carbapenem biosynthesis - Moraxella canis
KEGG pathway mcah00332
Class: Metabolism > Biosynthesis of other secondary metabolites
